# Oxidative phosphorylation - Erysipelothrix amsterdamensis
KEGG pathway eams00190
Organism: Erysipelothrix amsterdamensis (Prokaryotes > Bacteria > other Bacillota > Erysipelothrix)
Projected from a reference pathway through KEGG orthologs, so not all of it need apply to this organism.
Only part of this genome's gene assignments is listed here.
Class: Metabolism > Energy metabolism

Genes:
  atpA_1 (ERYAMS_00398): F-type H+/Na+-transporting ATPase subunit alpha [K02111; EC 7.1.2.2, 7.2.2.1]
  atpC_1 (ERYAMS_00401): F-type H+-transporting ATPase subunit epsilon [K02114]
  ntpD (ERYAMS_01131): V/A-type H+/Na+-transporting ATPase subunit D [K02120]

Modules complete in this genome:
  F-type ATPase, prokaryotes and chloroplasts (M00157)
